CDP-diacylglycerol biosynthesis in Nakamurella antarctica

Class: Phospholipid metabolism. Proteins placed by automatic annotation (unreviewed entries).

Sub-pathway: CDP-diacylglycerol from sn-glycerol 3-phosphate
Step 3 of 3: phosphatidate cytidylyltransferase (EC 2.7.7.41). Genes: EH165_06420 (A0A3G8ZM34)
  a 1,2-diacyl-sn-glycero-3-phosphate + CTP + H(+) = a CDP-1,2-diacyl-sn-glycerol + diphosphate [RHEA:16229]
